Pathway: C5-Branched dibasic acid metabolism - Campylobacter pinnipediorum
KEGG pathway cpin00660
Organism: Campylobacter pinnipediorum (Prokaryotes > Bacteria > Campylobacterota > Campylobacter)
The steps and any description are KEGG's general ones. This genome's genes are matched to them by orthology.
Class: Metabolism > Carbohydrate metabolism

[Reactions]
  D-erythro-3-Methylmalate <=> 2-Oxobutanoate. 2-Oxobutanoate + CO2 + NADH + H+ <=> D-erythro-3-Methylmalate + NAD+ (R00994, EC 1.1.1.85). Catalysed by 3-isopropylmalate dehydrogenase: leuB (CPIN18020_0873).
  Pyruvate => (S)-2-Acetolactate. (S)-2-Acetolactate + CO2 <=> 2 Pyruvate (R00226, EC 2.2.1.6). Catalysed by acetolactate synthase I/II/III large subunit: ilvI (CPIN18020_0934); acetolactate synthase I/III small subunit: ilvH (CPIN18020_0933).
  Itaconate <=> Itaconyl-CoA. ATP + Itaconate + CoA <=> ADP + Orthophosphate + Itaconyl-CoA (R02404, EC 6.2.1.5). Catalysed by succinyl-CoA synthetase alpha subunit: sucD (CPIN18020_0805); succinyl-CoA synthetase beta subunit: sucC (CPIN18020_0804).
